Non-homologous end-joining - Pseudomonas kribbensis
KEGG pathway pke03450
Organism: Pseudomonas kribbensis (Prokaryotes > Bacteria > other Gammaproteobacteria > Pseudomonas)
The steps and any description are KEGG's general ones. This genome's genes are matched to them by orthology.
Only part of this genome's gene assignments is listed here.
Class: Genetic Information Processing > Replication and repair

[Genes]
ligD (DLD99_11110): DNA ligase D [K01971; EC 6.5.1.1]
